Tyrosine metabolism in Alistipes onderdonkii ERR2221102
Subsystem of AGORA2 Alistipes onderdonkii ERR2221102, a genome-scale metabolic model of Alistipes onderdonkii ERR2221102, version 2.01. It holds 3 reactions and 5 genes.

1. prephenate dehydrogenase (PPND), EC 1.3.1.12
   NAD+ + Prephenate -> 3-(4-hydroxyphenyl)pyruvate + CO2 + NADH  (cytosol)
   Genes: ERR2221102.contigs.RAST.CDS.583

2. Tyrosine Transaminase (TYRTA), EC 2.6.1.1, 2.6.1.5, 2.6.1.57, 2.6.1.9
   2-Oxoglutarate + L-tyrosine <-> 3-(4-hydroxyphenyl)pyruvate + L-glutamate  (cytosol)
   Genes: (ERR2221102.contigs.RAST.CDS.2571 or ERR2221102.contigs.RAST.CDS.2112 or ERR2221102.contigs.RAST.CDS.1523) or ERR2221102.contigs.RAST.CDS.2571 or (ERR2221102.contigs.RAST.CDS.881 and unknown gene)

3. PrephenateNADP+ oxidoreductase(decarboxylating) (PPND2), EC 1.3.1.13
   NADP+ + Prephenate -> 3-(4-hydroxyphenyl)pyruvate + CO2 + NADPH  (cytosol)
   Genes: ERR2221102.contigs.RAST.CDS.583

Genes: ERR2221102.contigs.RAST.CDS.583, ERR2221102.contigs.RAST.CDS.2571, ERR2221102.contigs.RAST.CDS.2112, ERR2221102.contigs.RAST.CDS.1523, ERR2221102.contigs.RAST.CDS.881